Lipoprotein biosynthesis (diacylglyceryl transfer) in Kocuria marina subsp. indica

Class: Protein modification. Proteins placed by automatic annotation (unreviewed entries).

Member: phosphatidylglycerol--prolipoprotein diacylglyceryl transferase (EC 2.5.1.145). Genes: lgt (SAMN06296028_12229, A0A1X7E5I8)
  L-cysteinyl-[prolipoprotein] + a 1,2-diacyl-sn-glycero-3-phospho-(1'-sn-glycerol) = an S-1,2-diacyl-sn-glyceryl-L-cysteinyl-[prolipoprotein] + sn-glycerol 1-phosphate + H(+) [RHEA:56712]
